Organism: Flavobacterium crocinum. Proteins placed by automatic annotation (unreviewed entries).

Sub-pathway: protoheme from protoporphyrin-IX
Step 1 of 1: protoporphyrin ferrochelatase (EC 4.98.1.1); coproporphyrin ferrochelatase (EC 4.99.1.9). Genes: hemH (HYN56_04715, A0A2S1YHP6), hemH (HYN56_17100, A0A2S1YP27)
  heme b + 2 H(+) = protoporphyrin IX + Fe(2+) [RHEA:22584]
  Fe-coproporphyrin III + 2 H(+) = coproporphyrin III + Fe(2+) [RHEA:49572]

Pathway: protoheme biosynthesis (porphyrin-containing compound metabolism) in Flavobacterium crocinum.
